Lipopolysaccharide biosynthesis in Caballeronia ptereochthonis

Class: Bacterial outer membrane biogenesis. Proteins placed by automatic annotation (unreviewed entries).

Member: 3-deoxy-8-phosphooctulonate synthase (EC 2.5.1.55). Genes: kdsA (AWB83_00187, A0A157Z4M8)
  D-arabinose 5-phosphate + phosphoenolpyruvate + H2O = 3-deoxy-alpha-D-manno-2-octulosonate-8-phosphate + phosphate [RHEA:14053]
